A KEGG organism pathway
Organism: Fundidesulfovibrio sp. YSD1
The steps and any description are KEGG's general ones. This genome's genes are matched to them by orthology.
Only part of this genome's gene assignments is listed here.

Reactions
  Coniferyl alcohol <=> Guaiacyl lignin (R02596, EC 1.11.1.21). Catalysed by catalase-peroxidase: katG (YSD1_33410).
  Sinapyl alcohol <=> Syringyl lignin (R03919, EC 1.11.1.21). Catalysed by catalase-peroxidase: katG.
  5-Hydroxyconiferyl alcohol <=> 5-Hydroxy-guaiacyl lignin (R07443, EC 1.11.1.21). Catalysed by catalase-peroxidase: katG.
  4-Coumaryl alcohol <=> p-Hydroxyphenyl lignin (R04007, EC 1.11.1.21). Catalysed by catalase-peroxidase: katG.

The pathway described above: Phenylpropanoid biosynthesis - Fundidesulfovibrio sp. YSD1
KEGG pathway fun00940
Class: Metabolism > Biosynthesis of other secondary metabolites
